Organism: Streptomyces acidicola. Proteins placed by automatic annotation (unreviewed entries).

Sub-pathway: 2-amino-4-hydroxy-6-hydroxymethyl-7,8-dihydropteridine diphosphate from 7,8-dihydroneopterin triphosphate
Step 3 of 4: dihydroneopterin aldolase (EC 4.1.2.25). Genes: folB (FPZ41_24570, A0A5N8WWW7)
  7,8-dihydroneopterin = 6-hydroxymethyl-7,8-dihydropterin + glycolaldehyde [RHEA:10540]
Step 4 of 4: 2-amino-4-hydroxy-6-hydroxymethyldihydropteridine diphosphokinase (EC 2.7.6.3). Genes: folK (FPZ41_24565, A0A5N8WVY2)
  6-hydroxymethyl-7,8-dihydropterin + ATP = (7,8-dihydropterin-6-yl)methyl diphosphate + AMP + H(+) [RHEA:11412]

Sub-pathway: 7,8-dihydrofolate from 2-amino-4-hydroxy-6-hydroxymethyl-7,8-dihydropteridine diphosphate and 4-aminobenzoate
Step 1 of 2: dihydropteroate synthase (EC 2.5.1.15). Genes: folP (FPZ41_24580, A0A5N8WXW5)
  (7,8-dihydropterin-6-yl)methyl diphosphate + 4-aminobenzoate = 7,8-dihydropteroate + diphosphate [RHEA:19949]

Not placed at a step:
Other members. Genes: folP (FPZ41_43875, A0A5N8X6P6)

Pathway: tetrahydrofolate biosynthesis (cofactor biosynthesis) in Streptomyces acidicola.
